Phenylalanine metabolism - Defluviicoccus vanus
KEGG pathway dvn00360
Organism: Defluviicoccus vanus (Prokaryotes > Bacteria > Alphaproteobacteria > Defluviicoccus)
The steps and any description are KEGG's general ones. This genome's genes are matched to them by orthology.
Class: Metabolism > Amino acid metabolism

Reactions:
- 5-Carboxy-2-pentenoyl-CoA => (3S)-3-Hydroxyadipyl-CoA. 5-Carboxy-2-pentenoyl-CoA + H2O <=> (3S)-3-Hydroxyadipyl-CoA (R06942, EC 4.2.1.17). Catalysed by enoyl-CoA hydratase: HQ394_09905.
- (3S)-3-Hydroxyadipyl-CoA => 3-Oxoadipyl-CoA. (3S)-3-Hydroxyadipyl-CoA + NAD+ <=> 3-Oxoadipyl-CoA + NADH + H+ (R06941, EC 1.1.1.157). Catalysed by 3-hydroxybutyryl-CoA dehydrogenase: HQ394_03355, HQ394_11855, HQ394_12200.
- Phenylpyruvate <=> L-Phenylalanine. L-Phenylalanine + 2-Oxoglutarate <=> Phenylpyruvate + L-Glutamate (R00694, EC 2.6.1.1, 2.6.1.9). Catalysed by aspartate aminotransferase: HQ394_10585; histidinol-phosphate aminotransferase: HQ394_03410.
- D-Phenylalanine => Phenylpyruvate. D-Phenylalanine + H2O + Quinone <=> Phenylpyruvate + Ammonia + Hydroquinone (R01374, EC 1.4.5.1). Catalysed by D-amino-acid dehydrogenase: HQ394_00470.
- D-Phenylalanine <=> Phenylpyruvate. D-Phenylalanine + 2-Oxoglutarate <=> Phenylpyruvate + D-Glutamate (R01582, EC 2.6.1.21). Catalysed by D-alanine transaminase: HQ394_00435.
